Organism: Cycloclasticus zancles 78-ME. Proteins placed by automatic annotation (unreviewed entries).

Sub-pathway: FMN from riboflavin (ATP route)
Step 1 of 1: riboflavin kinase (EC 2.7.1.26); FAD synthase (EC 2.7.7.2). Genes: ribF (CYCME_2037, S5T9G0)
  riboflavin + ATP = FMN + ADP + H(+) [RHEA:14357]
  FMN + ATP + H(+) = FAD + diphosphate [RHEA:17237]

Pathway: FMN biosynthesis (cofactor biosynthesis) in Cycloclasticus zancles 78-ME.
